Ascorbate and aldarate metabolism - Planococcus rifietoensis
KEGG pathway prt00053
Organism: Planococcus rifietoensis (Prokaryotes > Bacteria > Bacilli > Planococcus)
Projected from a reference pathway through KEGG orthologs, so not all of it need apply to this organism.
Class: Metabolism > Carbohydrate metabolism

Reactions
* Ascorbate => L-Ascorbate 6-phosphate. Protein N(pi)-phospho-L-histidine + Ascorbate <=> Protein histidine + L-Ascorbate 6-phosphate (R07671, EC 2.7.1.194). Catalysed by ascorbate PTS system EIIB component: AUC31_14615; ascorbate PTS system EIIC component: AUC31_14610.
* UDP-glucuronate <=> UDP-D-galacturonate (R01385, EC 5.1.3.6). Catalysed by UDP-glucuronate 4-epimerase: AUC31_14935.
* L-Galactose => L-Galactono-1,4-lactone. L-Galactose + NAD+ <=> L-Galactono-1,4-lactone + NADH + H+ (R07675, EC 1.1.1.122). Catalysed by D-threo-aldose 1-dehydrogenase: AUC31_06395.
* D-Glucuronolactone <=> D-Glucarate. D-Glucuronolactone + NAD+ + 2 H2O <=> D-Glucarate + NADH + H+ (R02957, EC 1.2.1.3). Catalysed by aldehyde dehydrogenase (NAD+): AUC31_16535.
* 2,5-Dioxopentanoate <=> 2-Oxoglutarate. 2,5-Dioxopentanoate + NADP+ + H2O <=> 2-Oxoglutarate + NADPH + H+ (R00264, EC 1.2.1.3). Catalysed by aldehyde dehydrogenase (NAD+): AUC31_16535.
